Solute transport > channels > ligand-gated cation channel (GLR)
Arabidopsis thaliana, MapMan bin assignment (PLAZA 5.0)

Identifier: 24.3.9
Parent bin: Solute transport > channels

Genes assigned to this bin (20):
GLR3.6, GLR2.4, ATGLR1.2, GLR1.3, GLR2.2, GLR2, GLR2.6, GLR3.5, GLR2.1, GLR2.7, GLR2.9, GLR5, GLR3.3, GLUR2, GLR1.4, GLR2.5, GLR1.1, GLR3.4, GLR2.8, GLR2.3
